RNA biosynthesis > RNA polymerase II-dependent transcription > transcription initiation > TFIIh basal transcription factor complex > core module
Utricularia gibba, MapMan bin assignment (PLAZA 5.0)

Identifier: 15.3.3.5.1
Parent bin: RNA biosynthesis > RNA polymerase II-dependent transcription > transcription initiation > TFIIh basal transcription factor complex
Child terms with annotated genes: RNA biosynthesis > RNA polymerase II-dependent transcription > transcription initiation > TFIIh basal transcription factor complex > core module > component SSL1 (1); RNA biosynthesis > RNA polymerase II-dependent transcription > transcription initiation > TFIIh basal transcription factor complex > core module > component SSL2/XPB (1); RNA biosynthesis > RNA polymerase II-dependent transcription > transcription initiation > TFIIh basal transcription factor complex > core module > component TFB1 (1); RNA biosynthesis > RNA polymerase II-dependent transcription > transcription initiation > TFIIh basal transcription factor complex > core module > component TFB2 (1); RNA biosynthesis > RNA polymerase II-dependent transcription > transcription initiation > TFIIh basal transcription factor complex > core module > component TFB4 (1)

RNA biosynthesis > RNA polymerase II-dependent transcription > transcription initiation > TFIIh basal transcription factor complex > core module > component SSL1 (1):
- unitig_21.g20322

RNA biosynthesis > RNA polymerase II-dependent transcription > transcription initiation > TFIIh basal transcription factor complex > core module > component SSL2/XPB (1):
unitig_62.g23538

RNA biosynthesis > RNA polymerase II-dependent transcription > transcription initiation > TFIIh basal transcription factor complex > core module > component TFB1 (1):
- unitig_61.g26129

RNA biosynthesis > RNA polymerase II-dependent transcription > transcription initiation > TFIIh basal transcription factor complex > core module > component TFB2 (1):
- unitig_736.g22566

RNA biosynthesis > RNA polymerase II-dependent transcription > transcription initiation > TFIIh basal transcription factor complex > core module > component TFB4 (1):
unitig_21.g20444
